A KEGG organism pathway
Organism: Dromaius novaehollandiae (emu) (Eukaryotes > Animals > Birds > Palaeognathae)
Derived from the reference map by orthology, which does not show that the pathway is active here.

[Reaction sequence 1]
1) L-Tyrosine => 3-(4-Hydroxyphenyl)pyruvate. L-Tyrosine + 2-Oxoglutarate <=> 3-(4-Hydroxyphenyl)pyruvate + L-Glutamate (R00734, EC 2.6.1.1, 2.6.1.5). Catalysed by tyrosine aminotransferase: TAT (112985576); aspartate aminotransferase, cytoplasmic: GOT1 (112984802); aspartate aminotransferase, mitochondrial: GOT2 (112987445). Alternatively: L-Tyrosine + H2O + Oxygen <=> 3-(4-Hydroxyphenyl)pyruvate + Ammonia + Hydrogen peroxide (R00729, EC 1.4.3.2). Catalysed by L-amino-acid oxidase: IL4I1 (112992962).
2) 3-(4-Hydroxyphenyl)pyruvate => Homogentisate. 3-(4-Hydroxyphenyl)pyruvate + Oxygen <=> Homogentisate + CO2 (R02521, EC 1.13.11.27). Catalysed by 4-hydroxyphenylpyruvate dioxygenase: HPD (112991800).
3) Homogentisate => 4-Maleylacetoacetate. Homogentisate + Oxygen <=> 4-Maleylacetoacetate (R02519, EC 1.13.11.5). Catalysed by homogentisate 1,2-dioxygenase: HGD (112985103).
4) 4-Maleylacetoacetate <=> 4-Fumarylacetoacetate (R03181, EC 5.2.1.2). Catalysed by maleylacetoacetate isomerase: GSTZ1 (112995431).
5) 4-Fumarylacetoacetate => Acetoacetate + Fumarate. Acetoacetate + Fumarate <=> 4-Fumarylacetoacetate + H2O (R01364, EC 3.7.1.2). Catalysed by fumarylacetoacetase: FAH (112996039).

[Reaction sequence 2]
1) L-Tyrosine => 3,4-Dihydroxy-L-phenylalanine. L-Tyrosine + Oxygen <=> 3,4-Dihydroxy-L-phenylalanine + H2O (R00731, EC 1.14.18.1). Catalysed by tyrosinase: TYR (112988550). Alternatively: Tetrahydrobiopterin + L-Tyrosine + Oxygen <=> 3,4-Dihydroxy-L-phenylalanine + Dihydrobiopterin + H2O (R01815, EC 1.14.16.2). Catalysed by tyrosine 3-monooxygenase: TH (112978953).
2) 3,4-Dihydroxy-L-phenylalanine => Dopamine. 3,4-Dihydroxy-L-phenylalanine <=> Dopamine + CO2 (R02080, EC 4.1.1.28). Catalysed by aromatic-L-amino-acid/L-tryptophan decarboxylase: DDC (112984445).
3) Dopamine => L-Noradrenaline. Dopamine + 2 Ascorbate + Oxygen <=> L-Noradrenaline + 2 Monodehydroascorbate + H2O (R02535, EC 1.14.17.1). Catalysed by dopamine beta-monooxygenase: DBH (112979868).
4) L-Noradrenaline => L-Adrenaline. S-Adenosyl-L-methionine + L-Noradrenaline <=> S-Adenosyl-L-homocysteine + L-Adrenaline (R02533, EC 2.1.1.28). Catalysed by phenylethanolamine N-methyltransferase: PNMT (112978741).

[Reaction sequence 3]
1) L-Tyrosine => 3-Iodo-L-tyrosine. Hydroiodic acid + 3-Iodo-L-tyrosine <=> Iodine + L-Tyrosine (R03539, EC 1.11.1.8). Catalysed by thyroid peroxidase: TPO (112992818).
2) 3-Iodo-L-tyrosine => 3,5-Diiodo-L-tyrosine. Hydroiodic acid + 3,5-Diiodo-L-tyrosine <=> 3-Iodo-L-tyrosine + Iodine (R03973, EC 1.11.1.8). Catalysed by thyroid peroxidase: TPO.
3) 3,5-Diiodo-L-tyrosine => Triiodothyronine. 3-Iodo-L-tyrosine + 3,5-Diiodo-L-tyrosine + Hydrogen peroxide <=> Triiodothyronine + Dehydroalanine + 2 H2O (R03953, EC 1.11.1.8). Catalysed by thyroid peroxidase: TPO.
4) From the product of step 2: 3,5-Diiodo-L-tyrosine => Thyroxine. 2 3,5-Diiodo-L-tyrosine + Hydrogen peroxide <=> Thyroxine + Dehydroalanine + 2 H2O (R03208, EC 1.11.1.8). Catalysed by thyroid peroxidase: TPO.

[Further reactions]
3,4-Dihydroxyphenylacetaldehyde => 3,4-Dihydroxyphenylacetate. 3,4-Dihydroxyphenylacetaldehyde + NAD+ + H2O <=> 3,4-Dihydroxyphenylacetate + NADH + H+ (R03300, EC 1.2.1.5). Catalysed by aldehyde dehydrogenase (NAD(P)+): 112993468, 112994210.
3,4-Dihydroxyphenylacetate => Homovanillate. S-Adenosyl-L-methionine + 3,4-Dihydroxyphenylacetate <=> S-Adenosyl-L-homocysteine + Homovanillate (R03304, EC 2.1.1.6). Catalysed by catechol O-methyltransferase: COMT (112987138), 112993984.
3,4-Dihydroxyphenylacetaldehyde => 3,4-Dihydroxyphenylacetate. 3,4-Dihydroxyphenylacetaldehyde + NADP+ + H2O <=> 3,4-Dihydroxyphenylacetate + NADPH + H+ (R03302, EC 1.2.1.5). Catalysed by aldehyde dehydrogenase (NAD(P)+): 112993468, 112994210.
L-Dopachrome <=> 5,6-Dihydroxyindole-2-carboxylate (R03673, EC 5.3.3.12). Catalysed by dopachrome tautomerase: DCT (112994818).
5,6-Dihydroxyindole-2-carboxylate => 5,6-Indolequinone-2-carboxylic acid. 2 5,6-Dihydroxyindole-2-carboxylate + Oxygen <=> 2 5,6-Indolequinone-2-carboxylic acid + 2 H2O (R08965, EC 1.14.18.-). Catalysed by tyrosinase-related protein 1: TYRP1 (112981832).
5,6-Dihydroxyindole => Indole-5,6-quinone. 2 5,6-Dihydroxyindole + Oxygen <=> 2 Indole-5,6-quinone + 2 H2O (R04884, EC 1.14.18.1). Catalysed by tyrosinase: TYR.
L-Tyrosine => Tyramine. L-Tyrosine <=> Tyramine + CO2 (R00736, EC 4.1.1.28). Catalysed by aromatic-L-amino-acid/L-tryptophan decarboxylase: DDC.
Tyramine => 4-Hydroxyphenylacetaldehyde. Tyramine + H2O + Oxygen <=> 4-Hydroxyphenylacetaldehyde + Ammonia + Hydrogen peroxide (R02382, EC 1.4.3.21, 1.4.3.4). Catalysed by monoamine oxidase: 112993631, MAOB (112993633); primary-amine oxidase: 112984348, 112991223.
4-Hydroxyphenylacetaldehyde <=> 4-Hydroxyphenylacetate. 4-Hydroxyphenylacetaldehyde + NAD+ + H2O <=> 4-Hydroxyphenylacetate + NADH + H+ (R02695, EC 1.2.1.5). Catalysed by aldehyde dehydrogenase (NAD(P)+): 112993468, 112994210.
3-Fumarylpyruvate => Pyruvate + Fumarate. 3-Fumarylpyruvate + H2O <=> Fumarate + Pyruvate (R01085, EC 3.7.1.5). Catalysed by acylpyruvate hydrolase: FAHD1 (112980401).
Gentisate aldehyde => 2,5-Dihydroxybenzoate. 2,5-Dihydroxybenzoate + Hydrogen peroxide <=> Gentisate aldehyde + Oxygen + H2O (R02657, EC 1.2.3.1). Catalysed by aldehyde oxidase: AOX1 (112985928), 112986459.
4-Hydroxyphenylacetaldehyde <=> 4-Hydroxyphenylacetate. 4-Hydroxyphenylacetaldehyde + NADP+ + H2O <=> 4-Hydroxyphenylacetate + NADPH + H+ (R02697, EC 1.2.1.5). Catalysed by aldehyde dehydrogenase (NAD(P)+): 112993468, 112994210.
L-Tyrosine => Dopaquinone. 3,4-Dihydroxy-L-phenylalanine + L-Tyrosine + Oxygen <=> Dopaquinone + 3,4-Dihydroxy-L-phenylalanine + H2O (R02078, EC 1.14.18.1). Catalysed by tyrosinase: TYR.
3-(4-Hydroxyphenyl)pyruvate <=> 2-Hydroxy-3-(4-hydroxyphenyl)propenoate (R03342, EC 5.3.2.1). Catalysed by phenylpyruvate tautomerase: 112992800, 112992801.
Dopamine => 3,4-Dihydroxyphenylacetaldehyde. Dopamine + H2O + Oxygen <=> 3,4-Dihydroxyphenylacetaldehyde + Ammonia + Hydrogen peroxide (R04300, EC 1.4.3.21, 1.4.3.4). Catalysed by monoamine oxidase: 112993631, MAOB; primary-amine oxidase: 112984348, 112991223.
Dopamine => 3-Methoxytyramine. S-Adenosyl-L-methionine + Dopamine <=> S-Adenosyl-L-homocysteine + 3-Methoxytyramine (R04301, EC 2.1.1.6). Catalysed by catechol O-methyltransferase: COMT, 112993984.
3-Methoxytyramine => 3-Methoxy-4-hydroxyphenylacetaldehyde. 3-Methoxytyramine + H2O + Oxygen <=> 3-Methoxy-4-hydroxyphenylacetaldehyde + Hydrogen peroxide + Ammonia (R04890, EC 1.4.3.4). Catalysed by monoamine oxidase: 112993631, MAOB.
3-Methoxy-4-hydroxyphenylacetaldehyde => Homovanillate. 3-Methoxy-4-hydroxyphenylacetaldehyde + NAD+ + H2O <=> Homovanillate + NADH + H+ (R04888, EC 1.2.1.5). Catalysed by aldehyde dehydrogenase (NAD(P)+): 112993468, 112994210.
3-Methoxy-4-hydroxyphenylacetaldehyde => Homovanillate. 3-Methoxy-4-hydroxyphenylacetaldehyde + NADP+ + H2O <=> Homovanillate + NADPH + H+ (R04889, EC 1.2.1.5). Catalysed by aldehyde dehydrogenase (NAD(P)+): 112993468, 112994210.
L-Noradrenaline => 3,4-Dihydroxymandelaldehyde. L-Noradrenaline + H2O + Oxygen <=> 3,4-Dihydroxymandelaldehyde + Ammonia + Hydrogen peroxide (R02532, EC 1.4.3.4). Catalysed by monoamine oxidase: 112993631, MAOB.
3,4-Dihydroxymandelaldehyde <=> 3,4-Dihydroxymandelate. 3,4-Dihydroxymandelaldehyde + NAD+ + H2O <=> 3,4-Dihydroxymandelate + NADH + H+ (R04882, EC 1.2.1.5). Catalysed by aldehyde dehydrogenase (NAD(P)+): 112993468, 112994210.
3,4-Dihydroxymandelate <=> 3-Methoxy-4-hydroxymandelate. S-Adenosyl-L-methionine + 3,4-Dihydroxymandelate <=> S-Adenosyl-L-homocysteine + 3-Methoxy-4-hydroxymandelate (R04887, EC 2.1.1.6). Catalysed by catechol O-methyltransferase: COMT, 112993984.
3,4-Dihydroxymandelaldehyde <=> 3,4-Dihydroxymandelate. 3,4-Dihydroxymandelaldehyde + NADP+ + H2O <=> 3,4-Dihydroxymandelate + NADPH + H+ (R04883, EC 1.2.1.5). Catalysed by aldehyde dehydrogenase (NAD(P)+): 112993468, 112994210.
L-Noradrenaline => L-Normetanephrine. S-Adenosyl-L-methionine + L-Noradrenaline <=> S-Adenosyl-L-homocysteine + L-Normetanephrine (R02534, EC 2.1.1.6). Catalysed by catechol O-methyltransferase: COMT, 112993984.
L-Normetanephrine => 3-Methoxy-4-hydroxyphenylglycolaldehyde. L-Normetanephrine + H2O + Oxygen <=> 3-Methoxy-4-hydroxyphenylglycolaldehyde + Ammonia + Hydrogen peroxide (R04893, EC 1.4.3.4). Catalysed by monoamine oxidase: 112993631, MAOB.
3-Methoxy-4-hydroxyphenylglycolaldehyde => 3-Methoxy-4-hydroxymandelate. 3-Methoxy-4-hydroxyphenylglycolaldehyde + NAD+ + H2O <=> 3-Methoxy-4-hydroxymandelate + NADH + H+ (R04891, EC 1.2.1.5). Catalysed by aldehyde dehydrogenase (NAD(P)+): 112993468, 112994210.
3-Methoxy-4-hydroxyphenylglycolaldehyde => 3-Methoxy-4-hydroxymandelate. 3-Methoxy-4-hydroxyphenylglycolaldehyde + NADP+ + H2O <=> 3-Methoxy-4-hydroxymandelate + NADPH + H+ (R04892, EC 1.2.1.5). Catalysed by aldehyde dehydrogenase (NAD(P)+): 112993468, 112994210.
L-Adrenaline => 3,4-Dihydroxymandelaldehyde. L-Adrenaline + H2O + Oxygen <=> 3,4-Dihydroxymandelaldehyde + Methylamine + Hydrogen peroxide (R02919, EC 1.4.3.4). Catalysed by monoamine oxidase: 112993631, MAOB.
L-Adrenaline => L-Metanephrine. S-Adenosyl-L-methionine + L-Adrenaline <=> S-Adenosyl-L-homocysteine + L-Metanephrine (R02920, EC 2.1.1.6). Catalysed by catechol O-methyltransferase: COMT, 112993984.
L-Metanephrine => 3-Methoxy-4-hydroxyphenylglycolaldehyde. L-Metanephrine + H2O + Oxygen <=> 3-Methoxy-4-hydroxyphenylglycolaldehyde + Hydrogen peroxide + Methylamine (R04894, EC 1.4.3.4). Catalysed by monoamine oxidase: 112993631, MAOB.
3,4-Dihydroxyphenylethyleneglycol <=> 3,4-Dihydroxymandelaldehyde. 3,4-Dihydroxyphenylethyleneglycol + NAD+ <=> 3,4-Dihydroxymandelaldehyde + NADH + H+ (R04880, EC 1.1.1.1). Catalysed by S-(hydroxymethyl)glutathione dehydrogenase / alcohol dehydrogenase: 112988552; alcohol dehydrogenase 1/7: 112988501, 112988510; alcohol dehydrogenase 4: 112988543.
3,4-Dihydroxyphenylethyleneglycol => 3-Methoxy-4-hydroxyphenylethyleneglycol. S-Adenosyl-L-methionine + 3,4-Dihydroxyphenylethyleneglycol <=> S-Adenosyl-L-homocysteine + 3-Methoxy-4-hydroxyphenylethyleneglycol (R04881, EC 2.1.1.6). Catalysed by catechol O-methyltransferase: COMT, 112993984.

This pathway is Tyrosine metabolism - Dromaius novaehollandiae (emu).
KEGG pathway dne00350
Class: Metabolism > Amino acid metabolism

[Modules complete in this genome]
Thyroid hormone biosynthesis, tyrosine => triiodothyronine/thyroxine (M00043)
Catecholamine biosynthesis, tyrosine => dopamine => noradrenaline => adrenaline (M00042)
Tyrosine degradation, tyrosine => homogentisate (M00044)
